Photosynthesis > photophosphorylation > photosystem II > repair and reassembly cycle > stabilizing factor (ELIP)
Medicago truncatula, MapMan bin assignment (PLAZA 5.0)

Identifier: 1.1.1.4.3
Parent bin: Photosynthesis > photophosphorylation > photosystem II > repair and reassembly cycle

Genes assigned to this bin (5):
Medtr1g102810, Medtr1g102800, Medtr1g102570, Medtr1g102830, Medtr1g102780
